Pyridoxal 5'-phosphate salvage in Pseudoxanthomonas broegbernensis

Class: Cofactor metabolism. Proteins placed by automatic annotation (unreviewed entries).

Sub-pathway: pyridoxal 5'-phosphate from pyridoxine 5'-phosphate
Step 1 of 1: pyridoxal 5'-phosphate synthase (EC 1.4.3.5). Genes: pdxH (B1992_14460, A0A7V8K604)
  pyridoxine 5'-phosphate + O2 = pyridoxal 5'-phosphate + H2O2 [RHEA:15149]
  pyridoxamine 5'-phosphate + O2 + H2O = pyridoxal 5'-phosphate + H2O2 + NH4(+) [RHEA:15817]
